# Novobiocin biosynthesis - Mucispirillum schaedleri
KEGG pathway msch00401
Organism: Mucispirillum schaedleri (Prokaryotes > Bacteria > Deferribacterota > Mucispirillum)
The steps and any description are KEGG's general ones. This genome's genes are matched to them by orthology.
Class: Metabolism > Biosynthesis of other secondary metabolites

Reactions
  L-Tyrosine <=> 3-(4-Hydroxyphenyl)pyruvate. L-Tyrosine + 2-Oxoglutarate <=> 3-(4-Hydroxyphenyl)pyruvate + L-Glutamate (R00734, EC 2.6.1.9). Catalysed by histidinol-phosphate aminotransferase: hisC (N508_001144).
  Prephenate => 3-(4-Hydroxyphenyl)pyruvate. Prephenate + NAD+ <=> 3-(4-Hydroxyphenyl)pyruvate + CO2 + NADH + H+ (R01728, EC 1.3.1.12). Catalysed by prephenate dehydrogenase: tyrC (N508_001146).
